Organism: Rattus norvegicus (translated from human by orthology)

Regulation collected from pathway and interaction resources:
Fgfr1 acts on [this gene product] [CellCall, HPRD, PhosphoPoint, Wang; PMID 10751172]
Fgfr2 acts on [this gene product] [CellCall, HPRD, PhosphoPoint, Wang; PMID 10751172]
Fgfr3 acts on [this gene product] [CellCall, HPRD, PhosphoPoint, Wang; PMID 10751172]
Fgfr4 (Fibroblast growth factor receptor 4) acts on [this gene product] [CellCall, HPRD, PhosphoPoint, Wang; PMID 10751172]
Signalling regulators without a cited paper, each inhibits [this gene product]: Mapk1, Mapk3, Src [Wang]
Ctnnb1 induces transcription of [this gene product] [Pavlidis2021, TFactS; PMID 14559787, 17158875]
Tcf7l2 induces transcription of [this gene product] [HOCOMOCO, JASPAR, NTNU.Curated, Pavlidis2021, TFactS, DoRothEA confidence A; PMID 14559787, 17158875]
Glis3 induces transcription of [this gene product] [ExTRI, NTNU.Curated; PMID 17488195]
Lef1 induces transcription of [this gene product] [NTNU.Curated; PMID 17158875]
Runx2 induces transcription of [this gene product] [ExTRI, NTNU.Curated, Pavlidis2021; PMID 17158875]

Target: Fgf18
Identifier: O88182
Protein name: Fibroblast growth factor 18